Organism: Nitratireductor arenosus. Proteins placed by automatic annotation (unreviewed entries).

Sub-pathway: D-ribose 5-phosphate from D-ribulose 5-phosphate (non-oxidative stage)
Step 1 of 1: ribose-5-phosphate isomerase (EC 5.3.1.6). Genes: rpiA (GN330_10910, A0A844QIA0)
  aldehydo-D-ribose 5-phosphate = D-ribulose 5-phosphate [RHEA:14657]

Sub-pathway: D-glyceraldehyde 3-phosphate and beta-D-fructose 6-phosphate from D-ribose 5-phosphate and D-xylulose 5-phosphate (non-oxidative stage)
Step 2 of 3: transaldolase (EC 2.2.1.2). Genes: fsa (GN330_03505, A0A844QEA0)
  D-sedoheptulose 7-phosphate + D-glyceraldehyde 3-phosphate = D-erythrose 4-phosphate + beta-D-fructose 6-phosphate [RHEA:17053]

Sub-pathway: D-ribulose 5-phosphate from D-glucose 6-phosphate (oxidative stage)
Step 1 of 3: glucose-6-phosphate dehydrogenase (NADP(+)) (EC 1.1.1.49); glucose-6-phosphate dehydrogenase [NAD(P)(+)] (EC 1.1.1.363). Genes: zwf (GN330_19460, A0A844QPB9)
  D-glucose 6-phosphate + NADP(+) = 6-phospho-D-glucono-1,5-lactone + NADPH + H(+) [RHEA:15841]
Step 2 of 3: 6-phosphogluconolactonase (EC 3.1.1.31). Genes: pgl (GN330_19455, A0A844QN01)
  6-phospho-D-glucono-1,5-lactone + H2O = 6-phospho-D-gluconate + H(+) [RHEA:12556]
Step 3 of 3: phosphogluconate dehydrogenase (NADP(+)-dependent, decarboxylating) (EC 1.1.1.44). Genes: gndA (GN330_06130, A0A844QC52)
  6-phospho-D-gluconate + NADP(+) = D-ribulose 5-phosphate + CO2 + NADPH [RHEA:10116]

Pathway: pentose phosphate pathway (carbohydrate degradation) in Nitratireductor arenosus.
